MapMan bin: Protein homeostasis > ubiquitin-proteasome system > ubiquitin-fold protein deconjugation > SUMO deconjugation
Species: Chara braunii
Database: MapMan bin assignment (PLAZA 5.0)
Identifier: 19.2.3.2
Parent bin: Protein homeostasis > ubiquitin-proteasome system > ubiquitin-fold protein deconjugation
Child terms with annotated genes: Protein homeostasis > ubiquitin-proteasome system > ubiquitin-fold protein deconjugation > SUMO deconjugation > protease (SPF) (1); Protein homeostasis > ubiquitin-proteasome system > ubiquitin-fold protein deconjugation > SUMO deconjugation > peptidase (DeSI) (1)

Protein homeostasis > ubiquitin-proteasome system > ubiquitin-fold protein deconjugation > SUMO deconjugation > protease (SPF) (1):
CBR_g17607

Protein homeostasis > ubiquitin-proteasome system > ubiquitin-fold protein deconjugation > SUMO deconjugation > peptidase (DeSI) (1):
CBR_g567
